S-adenosyl-L-methionine cycle

Organism: Vigna unguiculata
Source: Plant Reactome R-VUN-1119501; GO: L-methionine cycle (GO:0033353)

Inferred computationally, by protein orthology, from the curated rice pathway; names of forms and residue numbers follow that pathway's proteins.

Part of: Amino acid metabolism

Steps in order:

(1) Adenosylhomocysteinase
Inputs: AdoHcy + H2O
Outputs: LHCYS + Ade-Rib
Compartment: cytosol
Enzyme or catalyst: Vigun01g238900.v1.2, adenosylhomocysteinase activity (EC 3.13.2.1)
Where:
  AdoHcy = S-adenosyl-L-homocysteine zwitterion
  LHCYS = L-homocysteine
  Ade-Rib = adenosine
Followed by: step 2

(2) 5-methyltetrahydropteroyltriglutamate--homocysteine S-methyltransferase
Inputs: LHCYS + 5-methyltetrahydropteroyltri-L-glutamate
Outputs: L-Met + tetrahydropteroyltri-L-glutamate
Compartment: cytosol
Enzyme or catalyst: Homologues of 5-methyltetrahydropteroyltriglutamate--homocysteine methyltransferase (LOC_OS12G42876.1), 5-methyltetrahydropteroyltriglutamate-homocysteine S-methyltransferase activity (EC 2.1.1.14)
Where:
  5-methyltetrahydropteroyltri-L-glutamate = 5-methyltetrahydropteroyltri-L-glutamic acid
  L-Met = L-methionine zwitterion
  tetrahydropteroyltri-L-glutamate = tetrahydropteroyltri-L-glutamic acid
  Homologues of 5-methyltetrahydropteroyltriglutamate--homocysteine methyltransferase (LOC_OS12G42876.1) = any of Vigun01g090400.v1.2, Vigun07g006900.v1.2, Vigun04g077800.v1.2
Follows, from another pathway: cystathionine beta-lyase (in Methionine biosynthesis II)
Followed by: step 3

(3) Methionine adenosyltransferase
Inputs: L-Met + ATP + H2O
Outputs: AdoMet + Pi + PPi
Compartment: cytosol
Enzyme or catalyst: Homologues of S-adenosylmethionine synthetase (LOC_OS05G04510.1), methionine adenosyltransferase activity (EC 2.5.1.6)
Where:
  AdoMet = S-adenosyl-L-methionine zwitterion
  Homologues of S-adenosylmethionine synthetase (LOC_OS05G04510.1) = any of Vigun01g201100.v1.2, Vigun07g129400.v1.2, Vigun01g201000.v1.2
Leads on, in another pathway, to: 1-aminocyclopropane-1-carboxylate synthase (in Methionine salvage pathway)

Participating genes (7): Vigun01g090400.v1.2, Vigun01g201000.v1.2, Vigun01g201100.v1.2, Vigun01g238900.v1.2, Vigun04g077800.v1.2, Vigun07g006900.v1.2, Vigun07g129400.v1.2